One subsystem of EMBL GEMs Syntrophothermus lipocalidus DSM 12680, a genome-scale metabolic model of Syntrophothermus lipocalidus DSM 12680: 8 reactions and 14 genes.
The model file names no subsystems; reactions are grouped by the subsystem or pathway that their identifiers have in BiGG, VMH, KEGG or MetaCyc, so a group may be only a fragment of its pathway.

- FADH2 + Menaquinone 8 -> FAD + Menaquinol 8 in the cytosol. Menaquinone:FAD oxidoreductase, encoded by (WP_013174646.1 and WP_013175581.1 and WP_013175583.1) or (WP_013175581.1 and WP_013176257.1 and WP_013176258.1).
- 2 Fe3+ [extracellular space] + Ubiquinol [cytosol] -> 2 Fe2+ [extracellular space] + 2 H+ [extracellular space] + Ubiquinone [cytosol]. Quinon:iron(III) oxidoreductase, no gene assigned.
- 3 H+ [cytosol] + NADH [cytosol] + Ubiquinone [cytosol] -> NAD+ [cytosol] + 2 H+ [extracellular space] + Ubiquinol [cytosol]. NADH dehydrogenase, encoded by WP_013174328.1 or WP_013174329.1.
- 3 H+ + NADH + Ferredoxin (reduced form 4:2) -> 2 H2 + NAD+ + Ferredoxin (oxidized form 4:2) in the cytosol. Ferredoxin NADH linked hydrogenase, encoded by WP_013175699.1 and WP_013176245.1 and WP_013176246.1 and WP_013176247.1 and WP_013176250.1.
- 2 H2 + NADP+ + Ferredoxin (oxidized form 4:2) <-> 3 H+ + NADPH + Ferredoxin (reduced form 4:2) in the cytosol. Ferredoxin NADPH linked hydrogenase, encoded by WP_013175699.1 and WP_013176245.1 and WP_013176246.1 and WP_013176247.1 and WP_013176250.1.
- FADH2 + 2 NAD+ + Ferredoxin (reduced form 4:2) <-> FAD + 2 NADH + Ferredoxin (oxidized form 4:2) in the cytosol. NAD:FAD oxidoreductase, encoded by (WP_013174646.1 and WP_013175583.1) or (WP_013176257.1 and WP_013176258.1).
- NADH + 2 Rubredoxin oxidized -> H+ + NAD+ + 2 Rubredoxin reduced in the cytosol. Rubredoxin oxidoreductase, encoded by WP_013174431.1 and WP_013175028.1.
- 4 H+ + O2 + 4 Rubredoxin reduced -> 2 H2O + 4 Rubredoxin oxidized in the cytosol. Rubredoxin oxygen reductase, no gene assigned.

Subsystem: Energy Metabolism